A KEGG organism pathway
Organism: Rubinisphaera brasiliensis (Prokaryotes > Bacteria > Planctomycetota > Rubinisphaera)
Derived from the reference map by orthology, which does not show that the pathway is active here.

Reactions
- Phenylacetic acid => Phenylacetyl-CoA. ATP + Phenylacetic acid + CoA <=> AMP + Diphosphate + Phenylacetyl-CoA (R02539, EC 6.2.1.30). Catalysed by phenylacetate-CoA ligase: Plabr_0507.
- Phenylpyruvate <=> L-Phenylalanine. L-Phenylalanine + 2-Oxoglutarate <=> Phenylpyruvate + L-Glutamate (R00694, EC 2.6.1.1, 2.6.1.9). Catalysed by aspartate aminotransferase: Plabr_3956; histidinol-phosphate aminotransferase: Plabr_0866.
- D-Phenylalanine => Phenylpyruvate. D-Phenylalanine + H2O + Quinone <=> Phenylpyruvate + Ammonia + Hydroquinone (R01374, EC 1.4.5.1). Catalysed by D-amino-acid dehydrogenase: Plabr_0080.
- L-Phenylalanine => trans-Cinnamate. L-Phenylalanine <=> trans-Cinnamate + Ammonia (R00697, EC 4.3.1.24). Catalysed by phenylalanine ammonia-lyase: Plabr_3153.
- L-Phenylalanine => 2-Phenylacetamide. L-Phenylalanine + Oxygen <=> 2-Phenylacetamide + CO2 (R00698, EC 1.11.1.21). Catalysed by catalase-peroxidase: Plabr_3904.

The pathway described above: Phenylalanine metabolism - Rubinisphaera brasiliensis
KEGG pathway pbs00360
Class: Metabolism > Amino acid metabolism
